Gut microbiome atlas model msp_1613: Propanoate metabolism
Organism: unclassified Selenomonadaceae (metagenomic species pangenome msp_1613)
3 reactions.
The model file names no subsystems; reactions are grouped by the subsystem or pathway that their identifiers have in BiGG, VMH, KEGG or MetaCyc, so a group may be only a fragment of its pathway.

- NADH + H+ + 2-Oxobutyrate => NAD + 2-Hydroxybutyrate in the cytosol. 2-Hydroxybutyrate:NAD+ oxidoreductase (EC 1.1.1.27), no gene assigned.
- Glycerone-phosphate => Phosphate + H+ + 2-Oxopropanal in the cytosol. Glycerone-phosphate phospho-lyase (EC 4.2.3.3), no gene assigned.
- CoA + 2-Oxobutyrate => Formate + Propionyl-CoA in the cytosol. Acetyl-CoA:formate C-acetyltransferase (EC 2.3.1.54), no gene assigned.